AGORA2 Klebsiella oxytoca MGH88: Others
Organism: Klebsiella oxytoca MGH88
7 reactions and 10 genes.
Reactions are grouped by the subsystem they have in other AGORA2 strains.

reaction | equation | compartment | EC | gene rule | PMID
Choline-TMA lyase | Choline -> Acetaldehyde + trimethylamine | cytoplasm | 4.3.99.4 | - | -
2,3-dihydroxybenzoate adenylate synthase | 2,3-Dihydroxybenzoate + ATP + H+ -> (2,3-Dihydroxybenzoyl)adenylate + Diphosphate | cytoplasm | 2.7.7.58 | Klebsiella_oxytoca_MGH88__.RAST.CDS.3305 | -
NG,NG-Dimethyl-L-arginine dimethylamidohydrolase | NG,NG-Dimethyl-L-arginine + H2O <-> L-citrulline + Dimethylamine | cytoplasm | 3.5.3.18 | Klebsiella_oxytoca_MGH88__.RAST.CDS.5467 | -
Malonate decarboxylase | Malonate + H+ -> Acetate + CO2 | cytoplasm | 4.1.1.89 | Klebsiella_oxytoca_MGH88__.RAST.CDS.4803 and Klebsiella_oxytoca_MGH88__.RAST.CDS.4805 and unknown gene and Klebsiella_oxytoca_MGH88__.RAST.CDS.4806 and unknown genes and Klebsiella_oxytoca_MGH88__.RAST.CDS.4807 | -
NADPH protein-disulfide oxidoreductase | NADP+ + Protein dithiol <-> H+ + NADPH + Protein disulfide | cytoplasm | - | Klebsiella_oxytoca_MGH88__.RAST.CDS.2145 | -
Tricarballylate oxidase | Ubiquinone-8 + Tricarballylate -> cis-Aconitate + Ubiquinol-8 | cytoplasm | - | Klebsiella_oxytoca_MGH88__.RAST.CDS.3395 and Klebsiella_oxytoca_MGH88__.RAST.CDS.3396 | -
Peptide-methionine thioredoxin-disulfide S-oxidoreductase | H2O + Peptide-L-methionine + Oxidized thioredoxin <-> Peptide-L-methionine (R)-S-oxide + Reduced thioredoxin | cytoplasm | - | Klebsiella_oxytoca_MGH88__.RAST.CDS.4063 | -

Genes: Klebsiella_oxytoca_MGH88__.RAST.CDS.3305, Klebsiella_oxytoca_MGH88__.RAST.CDS.5467, Klebsiella_oxytoca_MGH88__.RAST.CDS.4803, Klebsiella_oxytoca_MGH88__.RAST.CDS.4805, Klebsiella_oxytoca_MGH88__.RAST.CDS.4806, Klebsiella_oxytoca_MGH88__.RAST.CDS.4807, Klebsiella_oxytoca_MGH88__.RAST.CDS.2145, Klebsiella_oxytoca_MGH88__.RAST.CDS.3395, Klebsiella_oxytoca_MGH88__.RAST.CDS.3396, Klebsiella_oxytoca_MGH88__.RAST.CDS.4063